Terpenoid backbone biosynthesis - Shewanella livingstonensis
KEGG pathway slj00900
Organism: Shewanella livingstonensis (Prokaryotes > Bacteria > other Gammaproteobacteria > Shewanella)
The steps and any description are KEGG's general ones. This genome's genes are matched to them by orthology.
Class: Metabolism > Metabolism of terpenoids and polyketides

Terpenoids, also known as isoprenoids, are a large class of natural products consisting of isoprene (C5) units. There are two biosynthetic pathways, the mevalonate pathway and the non-mevalonate pathway or the MEP/DOXP pathway, for the terpenoid building blocks: isopentenyl diphosphate (IPP) and dimethylallyl diphosphate (DMAPP). The action of prenyltransferases then generates higher-order building blocks: geranyl diphosphate (GPP), farsenyl diphosphate (FPP), and geranylgeranyl diphosphate (GGPP), which are the precursors of monoterpenoids (C10), sesquiterpenoids (C15), and diterpenoids (C20), respectively. Condensation of these building blocks gives rise to the precursors of sterols (C30) and carotenoids (C40). The MEP/DOXP pathway is absent in higher animals and fungi, but in green plants the MEP/DOXP and mevalonate pathways co-exist in separate cellular compartments. The MEP/DOXP pathway, operating in the plastids, is responsible for the formation of essential oil monoterpenes and linalyl acetate, some sesquiterpenes, diterpenes, and carotenoids and phytol. The mevalonate pathway, operating in the cytosol, gives rise to triterpenes, sterols, and most sesquiterpenes.

C5 isoprenoid biosynthesis, non-mevalonate pathway (module M00096, partly present)
Step 1: D-Glyceraldehyde 3-phosphate + Pyruvate <=> 1-Deoxy-D-xylulose 5-phosphate. Pyruvate + D-Glyceraldehyde 3-phosphate <=> 1-Deoxy-D-xylulose 5-phosphate + CO2 (R05636, EC 2.2.1.7). Catalysed by 1-deoxy-D-xylulose-5-phosphate synthase: EGC82_15820.
Step 2: 1-Deoxy-D-xylulose 5-phosphate => 2-C-Methyl-D-erythritol 4-phosphate. 2-C-Methyl-D-erythritol 4-phosphate + NADP+ <=> 1-Deoxy-D-xylulose 5-phosphate + NADPH + H+ (R05688, EC 1.1.1.267). Catalysed by 1-deoxy-D-xylulose-5-phosphate reductoisomerase: EGC82_14950.
Step 3: 2-C-Methyl-D-erythritol 4-phosphate => 4-(Cytidine 5'-diphospho)-2-C-methyl-D-erythritol. 2-C-Methyl-D-erythritol 4-phosphate + CTP <=> 4-(Cytidine 5'-diphospho)-2-C-methyl-D-erythritol + Diphosphate (R05633, EC 2.7.7.60). Catalysed by 2-C-methyl-D-erythritol 4-phosphate cytidylyltransferase: EGC82_06945.
Step 4: 4-(Cytidine 5'-diphospho)-2-C-methyl-D-erythritol => 2-Phospho-4-(cytidine 5'-diphospho)-2-C-methyl-D-erythritol. 4-(Cytidine 5'-diphospho)-2-C-methyl-D-erythritol + ATP <=> 2-Phospho-4-(cytidine 5'-diphospho)-2-C-methyl-D-erythritol + ADP (R05634, EC 2.7.1.148). Catalysed by 4-diphosphocytidyl-2-C-methyl-D-erythritol kinase: EGC82_17735.
Step 5: 2-Phospho-4-(cytidine 5'-diphospho)-2-C-methyl-D-erythritol => 2-C-Methyl-D-erythritol 2,4-cyclodiphosphate. 2-Phospho-4-(cytidine 5'-diphospho)-2-C-methyl-D-erythritol <=> 2-C-Methyl-D-erythritol 2,4-cyclodiphosphate + CMP (R05637, EC 4.6.1.12). Catalysed by 2-C-methyl-D-erythritol 2,4-cyclodiphosphate synthase: EGC82_06950.
Step 6: 2-C-Methyl-D-erythritol 2,4-cyclodiphosphate => 1-Hydroxy-2-methyl-2-butenyl 4-diphosphate. 2-C-Methyl-D-erythritol 2,4-cyclodiphosphate + 2 Reduced ferredoxin <=> 1-Hydroxy-2-methyl-2-butenyl 4-diphosphate + H2O + 2 Oxidized ferredoxin (R08689, EC 1.17.7.1). Catalysed by (E)-4-hydroxy-3-methylbut-2-enyl-diphosphate synthase: EGC82_07305. Alternatively: 1-Hydroxy-2-methyl-2-butenyl 4-diphosphate + H2O + Oxidized flavodoxin <=> 2-C-Methyl-D-erythritol 2,4-cyclodiphosphate + Reduced flavodoxin (R10859, EC 1.17.7.3). Catalysed by (E)-4-hydroxy-3-methylbut-2-enyl-diphosphate synthase: EGC82_07305.
Step 7: 1-Hydroxy-2-methyl-2-butenyl 4-diphosphate => Isopentenyl diphosphate. 1-Hydroxy-2-methyl-2-butenyl 4-diphosphate + 2 Reduced ferredoxin + 2 H+ <=> Isopentenyl diphosphate + 2 Oxidized ferredoxin + H2O (R05884, EC 1.17.7.4). Catalysed by 4-hydroxy-3-methylbut-2-en-1-yl diphosphate reductase: EGC82_16610.
Step 8: Isopentenyl diphosphate <=> Dimethylallyl diphosphate. Reaction R01123. No gene is listed for this step.

C10-C20 isoprenoid biosynthesis, bacteria (module M00364, partly present)
Step 1: Dimethylallyl diphosphate + Isopentenyl diphosphate => Geranyl diphosphate. Dimethylallyl diphosphate + Isopentenyl diphosphate <=> Diphosphate + Geranyl diphosphate (R01658, EC 2.5.1.1). Catalysed by farnesyl diphosphate synthase: EGC82_15815.
Step 2: Geranyl diphosphate + Isopentenyl diphosphate => trans,trans-Farnesyl diphosphate. Geranyl diphosphate + Isopentenyl diphosphate <=> Diphosphate + trans,trans-Farnesyl diphosphate (R02003, EC 2.5.1.10). Catalysed by farnesyl diphosphate synthase: EGC82_15815.
Step 3: trans,trans-Farnesyl diphosphate + Isopentenyl diphosphate => Geranylgeranyl diphosphate. Reaction R02061. No gene is listed for this step.

Further reactions
- Acetyl-CoA <=> Acetoacetyl-CoA. 2 Acetyl-CoA <=> CoA + Acetoacetyl-CoA (R00238, EC 2.3.1.16, 2.3.1.9). Catalysed by acetyl-CoA C-acetyltransferase: EGC82_14640, EGC82_10885.
- trans-Anhydromevalonate 5-phosphate => Isopentenyl phosphate. trans-Anhydromevalonate 5-phosphate <=> Isopentenyl phosphate + CO2 (R12895, EC 4.1.1.126). Catalysed by flavin prenyltransferase: EGC82_04745.
- 1-Hydroxy-2-methyl-2-butenyl 4-diphosphate => Dimethylallyl diphosphate. Dimethylallyl diphosphate + 2 Oxidized ferredoxin + H2O <=> 1-Hydroxy-2-methyl-2-butenyl 4-diphosphate + 2 Reduced ferredoxin + 2 H+ (R08210, EC 1.17.7.4). Catalysed by 4-hydroxy-3-methylbut-2-en-1-yl diphosphate reductase: EGC82_16610.
- trans,trans-Farnesyl diphosphate => di-trans,poly-cis-Undecaprenyl diphosphate. trans,trans-Farnesyl diphosphate + 8 Isopentenyl diphosphate <=> di-trans,poly-cis-Undecaprenyl diphosphate + 8 Diphosphate (R06447, EC 2.5.1.31). Catalysed by undecaprenyl diphosphate synthase: uppS (EGC82_14960).
- trans,trans-Farnesyl diphosphate => all-trans-Octaprenyl diphosphate. trans,trans-Farnesyl diphosphate + 5 Isopentenyl diphosphate <=> all-trans-Octaprenyl diphosphate + 5 Diphosphate (R09248, EC 2.5.1.90). Catalysed by octaprenyl-diphosphate synthase: EGC82_17545.

Compounds on the reference map, across all species
Pyruvate; Acetyl-CoA; D-Glyceraldehyde 3-phosphate; Isopentenyl diphosphate; Dimethylallyl diphosphate; Acetoacetyl-CoA; Geranyl diphosphate; Geranylgeranyl diphosphate; (S)-3-Hydroxy-3-methylglutaryl-CoA; (R)-Mevalonate; trans,trans-Farnesyl diphosphate; (R)-5-Phosphomevalonate; (2E,6E)-Farnesol; (R)-5-Diphosphomevalonate; all-trans-Hexaprenyl diphosphate; cis-1,4-Polyisoprene; 2-trans,6-trans-Farnesal; all-trans-Nonaprenyl diphosphate; all-trans-Octaprenyl diphosphate; all-trans-Heptaprenyl diphosphate; all-trans-Pentaprenyl diphosphate; Protein C-terminal S-farnesyl-L-cysteine; di-trans,poly-cis-Undecaprenyl diphosphate; Protein C-terminal S-farnesyl-L-cysteine methyl ester; Phytyl diphosphate; ditrans,polycis-Polyprenyl diphosphate; Polyprenol; 2-C-Methyl-D-erythritol 4-phosphate; 4-(Cytidine 5'-diphospho)-2-C-methyl-D-erythritol; 2-Phospho-4-(cytidine 5'-diphospho)-2-C-methyl-D-erythritol; 1-Deoxy-D-xylulose 5-phosphate; 2-C-Methyl-D-erythritol 2,4-cyclodiphosphate; 1-Hydroxy-2-methyl-2-butenyl 4-diphosphate; Isoprene; 2-cis,6-trans-Farnesyl diphosphate; all-trans-Decaprenyl diphosphate; trans,octacis-Decaprenyl diphosphate; Farnesylcysteine; 2-cis,6-cis-Farnesyl diphosphate; tritrans,heptacis-Undecaprenyl diphosphate; trans,polycis-Polyprenyl diphosphate; S-Farnesyl protein; trans,trans-Farnesyl phosphate; Isopentenyl phosphate; (R)-Mevalonate 3-phosphate; (R)-Mevalonate 3,5-bisphosphate; trans-Anhydromevalonate 5-phosphate

Related pathways
- Glycolysis / Gluconeogenesis; Ubiquinone and other terpenoid-quinone biosynthesis; Cysteine and methionine metabolism
